Molybdopterin biosynthesis in Niabella ginsenosidivorans

Class: Cofactor biosynthesis. Proteins placed by automatic annotation (unreviewed entries).

Member: molybdopterin molybdotransferase (EC 2.10.1.1). Genes: A8C56_05540 (A0A1A9HZL6)
  adenylyl-molybdopterin + molybdate = Mo-molybdopterin + AMP + H(+) [RHEA:35047]
Member: GTP 3',8-cyclase (EC 4.1.99.22). Genes: A8C56_05545 (A0A1A9HYR4)
  GTP + AH2 + S-adenosyl-L-methionine = (8S)-3',8-cyclo-7,8-dihydroguanosine 5'-triphosphate + 5'-deoxyadenosine + L-methionine + A + H(+) [RHEA:49576]
Member: cyclic pyranopterin monophosphate synthase (EC 4.6.1.17). Genes: A8C56_05535 (A0A1A9I1T4)
  (8S)-3',8-cyclo-7,8-dihydroguanosine 5'-triphosphate = cyclic pyranopterin phosphate + diphosphate [RHEA:49580]
Other members. Genes: A8C56_05480 (A0A1A9HZK3)
